Glycerol degradation via glycerol kinase pathway in Sphaerotilus hippei

Class: Polyol metabolism. Proteins placed by automatic annotation (unreviewed entries).

Sub-pathway: sn-glycerol 3-phosphate from glycerol
Step 1 of 1: glycerol kinase (EC 2.7.1.30). Genes: glpK (C7444_10516, A0A318H2A5)
  glycerol + ATP = sn-glycerol 3-phosphate + ADP + H(+) [RHEA:21644]
